Multi-process regulation > phosphatidylinositol and inositol phosphate system > biosynthesis > phosphatidylinositol kinase activities > phosphatidylinositol 3-kinase (VPS34)
Davidia involucrata, MapMan bin assignment (PLAZA 5.0)

Identifier: 27.5.1.4.1
Parent bin: Multi-process regulation > phosphatidylinositol and inositol phosphate system > biosynthesis > phosphatidylinositol kinase activities

Genes assigned to this bin (2):
- Dinv15280
- Dinv24834
